Pathway: Exopolysaccharide biosynthesis - Arthrobacter polaris
KEGG pathway apoa00543
Organism: Arthrobacter polaris (Prokaryotes > Bacteria > Actinomycetota > Arthrobacter)
The steps and any description are KEGG's general ones. This genome's genes are matched to them by orthology.
Only part of this genome's gene assignments is listed here.
Class: Metabolism > Glycan biosynthesis and metabolism

## Genes
cysE (J0916_08485): serine O-acetyltransferase [K00640; EC 2.3.1.30]
